PpGpp biosynthesis in Corynebacterium testudinoris

Class: Purine metabolism. Proteins placed by automatic annotation (unreviewed entries).

Sub-pathway: ppGpp from GTP
Step 1 of 2: GTP diphosphokinase (EC 2.7.6.5). Genes: relA (CTEST_07405, A0A0G3HAI2)
  GTP + ATP = guanosine 3'-diphosphate 5'-triphosphate + AMP [RHEA:22088]
